salvianin biosynthesis

Organism: Olea europaea var. sylvestris
Source: Oeuropaea_sylvestrisCyc enzyme list, placed on PMN pathways by enzyme name (computationally predicted pathway/genome database)

Identifier: PWY-5268
Pathway class: Anthocyanin Biosynthesis
Part of: superpathway of anthocyanin biosynthesis (from pelargonidin 3-O-glucoside)
Linked pathways: pelargonidin-3-O-β-D-glucoside -> anthocyanin biosynthesis
Evidence in the reference record: computational

Summary (from the reference record of this pathway):
General background: Polyacylated anthocyanins are widespread among flowering plants as exemplified by salvianin (this pathway) and malonylshisonin (shisonin biosynthesis) found in Labiatae and cyanidin 3-O-(3'',6''-O-dimalonyl-β-glucopyranoside) detected in the Asteraceae. Salvianin, the predominant anthocyanin causing the scarlet flower coloration of Salvia splendens has two malonyl groups linked to the 4" and 6"-hydroxyl groups of the 5-glucosyl moiety [PMID 11809447]. Its biosynthesis represents a species-specific variety of the decoration of pelargonin (compare pelargonidin conjugates biosynthesis) that involves glucosylation and aromatic and aliphatic acylation to increase stability, solubility and color variation of the chromophoric anthocyanins [PMID 10066805] [PMID 10845463]. The varying flower coloration of Salvia has been investigated and found to be dependent on the distribution of anthocyanins, more precisely the backbone compounds that formed those anthocyanins. Red to pink-coloured flowers contained pelargonidin derived anthocyanins whereas blue and violet flowers were composed of delphinidin and cyanidin building blocks, respectively [PMID 11809447]. About the pathway: Pelargonidin 3-O-β-D-glucoside represents the starting compound that is stepwise converted into bisdemalonylsalvianin, the precursor for the aliphatic acylation with malonyl-CoA. Those reactions involve 5-O-glucosylation [PMID 10066805] and 3-aromatic acylation with caffeic acid [PMID 10845463] which may proceed via two parallel pathway branches. The exact metabolic succession is not known and possibly will depend on the species involved. Bisdemalonylsalvianin is further malonylated twice on its 5-O-glucosidic moiety which is carried out by two different regio-specific malonyltransferases [PMID 11598135] [PMID 15165190]. Both acyltransferases belong to the BAHD group [PMID 16616872] that constitutes a large family of acyl CoA-utilizing enzymes of high catalytic versatility which often includes numerous homologs of unknown biochemical functions [PMID 10712525]. Although acetyltransferases show low similarities with each other they possess highly conserved sequences indicating the evolvement from a common ancestral gene [PMID 9681034]. The reaction mechanism of the first enzyme, i.e. malonyl-CoA: anthocyanin 5-O-glucoside-6'''-O-malonyltransferase (Ss5MaT1) producing monodemalonylsalvianin has been studied in detail revealing a ternary complex mechanism where both substrates and the enzyme must form a complex before catalysis can take place [PMID 12578391]. The second malonylation forming salvianin is catalyzed by malonyl CoA: anthocyanin 5-O-glucoside-4'''-O-malonyltransferase (Ss5MaT2), an enzyme that despite its close substrate similarity evolved from a different branch of the BAHD family [PMID 15165190]. This enzyme is more related to acetyl-CoA:benzylalcohol acetyltransferase (BEAT) and thus differs from Ss5MaT1 associated with the anthocyanin acyltransferase (AAT) family.

Steps:
1. pelargonidin-3-O-β-D-glucoside + UDP-α-D-glucose => pelargonidin-3,5-di-O-β-D-glucoside + UDP (EC 2.4.1; RXN-7828)
   no enzyme is linked to this step in the database
2. pelargonidin-3-O-β-D-glucoside + (E)-caffeoyl-CoA => pelargonidin 3-O-β-D-caffeoylglucoside + pelargonidin 3-O-β-D-caffeoylglucoside + coenzyme A (EC 2.3.1; RXN-7997)
   enzyme: pelargonidin 3-O-glucoside 6''-O-caffeoyltransferase, encoded by Oeu042237.1, Oeu042238.1
3. UDP-α-D-glucose + pelargonidin 3-O-β-D-caffeoylglucoside => bisdemalonylsalvianin + UDP (EC 2.4.1; RXN-8140)
   no enzyme is linked to this step in the database
4. pelargonidin-3,5-di-O-β-D-glucoside + (E)-caffeoyl-CoA => bisdemalonylsalvianin + coenzyme A (EC 2.3.1; RXN-8138)
   enzyme: caffeoyl-CoA:pelargonidin-3,5-diglucoside-6''-O-acyltransferase, encoded by Oeu042237.1, Oeu042238.1
   follows step 1
5. bisdemalonylsalvianin + malonyl-CoA => coenzyme A + monodemalonylsalvianin (EC 2.3.1.172; 2.3.1.172-RXN)
   enzyme: malonyl-CoA:pelargonidin-3-O-(6-caffeoyl-beta-D-glucoside)-5-O-beta-D-glucoside 6-O-malonyltransferase, encoded by Oeu061576.1, Oeu061577.1, Oeu061578.1, Oeu046213.1
   follows step 3
6. monodemalonylsalvianin + malonyl-CoA => salvianin + coenzyme A (EC 2.3.1.214; RXN-8139)
   enzyme: anthocyanin 5-O-glucoside-4'''-O-malonyltransferase, encoded by Oeu038872.1, Oeu038873.1, Oeu028189.1, Oeu007484.1, Oeu059087.1, Oeu059084.1, Oeu018056.1, Oeu018067.1, Oeu018074.1, Oeu018057.1, Oeu018073.2

Genes (17): Oeu042237.1, Oeu042238.1, Oeu061576.1, Oeu061577.1, Oeu061578.1, Oeu046213.1, Oeu038872.1, Oeu038873.1, Oeu028189.1, Oeu007484.1, Oeu059087.1, Oeu059084.1, Oeu018056.1, Oeu018067.1, Oeu018074.1, Oeu018057.1, Oeu018073.2
